# TREM1
Organism: Callithrix jacchus

Ligands in cell-cell communication lists:
- DAZAP1: listed by ConnectomeDB2025; inferred from the human pair; PMID 32027618, 32506691
- HMGB1 (High mobility group protein B1): listed by ConnectomeDB2025; inferred from the human pair; PMID 38203798
- PGLYRP1: listed by ConnectomeDB2025; inferred from the human pair; PMID 25595774